MapMan bin: Protein biosynthesis > ribosome biogenesis > small ribosomal subunit (SSU)
Species: Triticum turgidum
Database: MapMan bin assignment (PLAZA 5.0)
Identifier: 17.1.3
Parent bin: Protein biosynthesis > ribosome biogenesis
Child terms with annotated genes: Protein biosynthesis > ribosome biogenesis > small ribosomal subunit (SSU) > SSU proteome (112); Protein biosynthesis > ribosome biogenesis > small ribosomal subunit (SSU) > SSU processome (60)

Protein biosynthesis > ribosome biogenesis > small ribosomal subunit (SSU) > SSU proteome (112):
TRITD1Av1G043240 TRITD1Av1G063510 TRITD1Av1G101850 TRITD1Av1G176730 TRITD1Av1G178300 TRITD1Av1G191950 TRITD1Av1G210960 TRITD1Av1G217100 TRITD1Bv1G013090 TRITD1Bv1G056200 TRITD1Bv1G068350 TRITD1Bv1G103320 TRITD1Bv1G107070 TRITD1Bv1G138900 TRITD1Bv1G163000 TRITD1Bv1G164310 TRITD1Bv1G181880 TRITD1Bv1G204740 TRITD2Av1G014920 TRITD2Av1G014960 TRITD2Av1G031530 TRITD2Av1G051690 TRITD2Av1G053980 TRITD2Av1G056610 TRITD2Av1G063080
TRITD2Av1G100980 TRITD2Av1G124690 TRITD2Av1G162790 TRITD2Av1G179640 TRITD2Av1G184320 TRITD2Bv1G019760 TRITD2Bv1G019780 TRITD2Bv1G060720 TRITD2Bv1G063440 TRITD2Bv1G065510 TRITD2Bv1G067370 TRITD2Bv1G079370 TRITD2Bv1G104510 TRITD2Bv1G116910 TRITD2Bv1G148350 TRITD2Bv1G151080 TRITD2Bv1G203240 TRITD3Av1G033320 TRITD3Av1G069240 TRITD3Av1G175540 TRITD3Av1G186530 TRITD3Av1G214970 TRITD3Av1G216150 TRITD3Av1G223480 TRITD3Av1G284890
TRITD3Bv1G074910 TRITD3Bv1G156540 TRITD3Bv1G169160 TRITD3Bv1G177250 TRITD3Bv1G194540 TRITD3Bv1G194840 TRITD3Bv1G199730 TRITD3Bv1G273150 TRITD3Bv1G279620 TRITD3Bv1G279630 TRITD4Av1G000240 TRITD4Av1G016330 TRITD4Av1G055270 TRITD4Av1G127080 TRITD4Av1G155830 TRITD4Av1G175560 TRITD4Av1G210130 TRITD4Bv1G000340 TRITD4Bv1G028200 TRITD4Bv1G118490 TRITD4Bv1G155110 TRITD4Bv1G173540 TRITD5Av1G063630 TRITD5Av1G064680 TRITD5Av1G087980
TRITD5Av1G108790 TRITD5Av1G126090 TRITD5Av1G214790 TRITD5Av1G220470 TRITD5Av1G226200 TRITD5Av1G229470 TRITD5Av1G231450 TRITD5Bv1G009870 TRITD5Bv1G065050 TRITD5Bv1G090680 TRITD5Bv1G104150 TRITD5Bv1G205610 TRITD5Bv1G211180 TRITD5Bv1G215050 TRITD5Bv1G218160 TRITD5Bv1G229040 TRITD5Bv1G230650 TRITD6Av1G045990 TRITD6Av1G091330 TRITD6Av1G148810 TRITD6Bv1G016830 TRITD6Bv1G058930 TRITD6Bv1G105750 TRITD6Bv1G130900 TRITD7Av1G010510
TRITD7Av1G166270 TRITD7Av1G191540 TRITD7Av1G242500 TRITD7Av1G261200 TRITD7Av1G261380 TRITD7Bv1G012910 TRITD7Bv1G101090 TRITD7Bv1G123690 TRITD7Bv1G152640 TRITD7Bv1G191350 TRITD7Bv1G200290 TRITD7Bv1G200400

Protein biosynthesis > ribosome biogenesis > small ribosomal subunit (SSU) > SSU processome (60):
TRITD5Av1G219260, TRITD1Av1G198040, TRITD4Av1G181320, TRITD6Av1G181430, TRITD4Av1G184000, TRITD6Bv1G170910, TRITD4Av1G226030, TRITD2Bv1G059500, TRITD5Bv1G086540, TRITD7Bv1G218980, TRITD7Av1G185130, TRITD3Av1G206940, TRITD5Av1G018540, TRITD1Bv1G187500, TRITD7Av1G266600, TRITD3Av1G069850, TRITD2Av1G146060, TRITD3Bv1G074720, TRITD4Bv1G023800, TRITD2Bv1G058520, TRITD1Av1G022070, TRITD6Av1G018330, TRITD1Bv1G144190, TRITD5Av1G167210, TRITD5Av1G090790,
TRITD2Av1G045450, TRITD3Bv1G222970, TRITD5Av1G156620, TRITD2Av1G288330, TRITD5Bv1G075080, TRITD4Bv1G181480, TRITD5Bv1G018590, TRITD2Av1G269660, TRITD7Bv1G135620, TRITD2Av1G255370, TRITD2Bv1G217790, TRITD3Bv1G187400, TRITD7Bv1G114060, TRITD3Av1G063250, TRITD5Bv1G145580, TRITD1Av1G157810, TRITD4Bv1G021970, TRITD7Av1G271470, TRITD2Bv1G205430, TRITD3Bv1G069280, TRITD2Bv1G257160, TRITD2Av1G244660, TRITD7Av1G154080, TRITD5Av1G105860, TRITD5Bv1G087670,
TRITD7Bv1G216990, TRITD1Bv1G025610, TRITD3Av1G234030, TRITD2Bv1G220280, TRITD2Av1G257900, TRITD2Bv1G129730, TRITD7Bv1G224130, TRITD5Bv1G216840, TRITD5Bv1G158900, TRITD1Bv1G205090
